Pathway: Vancomycin resistance - Xylanimonas protaetiae
KEGG pathway xya01502
Organism: Xylanimonas protaetiae (Prokaryotes > Bacteria > Actinomycetota > Xylanimonas)
Derived from the reference map by orthology, which does not show that the pathway is active here.
Class: Human Diseases > Drug resistance: antimicrobial

Interactions and regulation (reference wiring, genes placed by orthology)
- Key: -> activation, -| inhibition, => induced expression, =| repressed expression, --- binding, -+- dissociation, ..> indirect effect, -/- lost interaction, ... state change.
- Vancomycin is linked to ET471_12860 [vanSAc] (relation type not given)
- ET471_12860 [vanSAc] -> ET471_12855 [vanRAc] (phosphorylation)
- ET471_12855 [vanRAc] => ET471_01265 [vanY] group (ET471_01265 [vanY], ET471_12990 [vanY], ET471_14390 [vanY], ET471_14825 [vanY])

Genes
- ET471_12860: HAMP domain-containing histidine kinase [K18351; EC 2.7.13.3]
- ET471_12855: response regulator transcription factor [K18352]
- ET471_05255: D-alanine--D-alanine ligase [K01921; EC 6.3.2.4]
- ET471_17310: D-alanine--D-alanine ligase [K01921; EC 6.3.2.4]
- ET471_11855: UDP-N-acetylmuramoyl-tripeptide--D-alanyl-D-alanine ligase [K01929; EC 6.3.2.10]
- ET471_11860: phospho-N-acetylmuramoyl-pentapeptide-transferase [K01000; EC 2.7.8.13]
- ET471_05145: glycosyltransferase family 28 [K02563; EC 2.4.1.227]
- murG (ET471_11875): undecaprenyldiphospho-muramoylpentapeptide beta-N-acetylglucosaminyltransferase [K02563; EC 2.4.1.227]
- ET471_01265: peptidase M15 [K07260; EC 3.4.17.14]
- ET471_12990: D-alanyl-D-alanine carboxypeptidase family protein [K07260; EC 3.4.17.14]
- ET471_14390: D-alanyl-D-alanine carboxypeptidase family protein [K07260; EC 3.4.17.14]
- ET471_14825: hypothetical protein [K07260; EC 3.4.17.14]
